A KEGG organism pathway
Organism: Aedes albopictus (Asian tiger mosquito) (Eukaryotes > Animals > Insects > Diptera)
Derived from the reference map by orthology, which does not show that the pathway is active here.

Interactions and regulation (reference wiring, genes placed by orthology):
* raptor binds Tor.
* Tor binds 109397918 [MLST8].
* The complex of raptor + Tor + 109397918 [MLST8] inhibits the complex of Atg1 + 109404752 [ATG13] + Atg101 by phosphorylation.
* The complex of raptor + Tor + 109397918 [MLST8] activates Tap42.
* Tap42 activates mts/109431326 [PPP2C].
* mts/109431326 [PPP2C] inhibits the complex of Atg1 + 109404752 [ATG13] + Atg101 by dephosphorylation.
* Atg1 activates 109404752 [ATG13].
* 109404752 [ATG13] binds Atg101.
* Pi3K59F activates 1-Phosphatidyl-D-myo-inositol by phosphorylation.
* Atg10/109428504 [ATG10L] activates Atg12.
* Atg5/109431597 [ATG5]/109622215 [ATG5] binds Atg12.
* Atg16/115268587 [ATG16L1] binds the complex of Atg12 + Atg5/109431597 [ATG5]/109622215 [ATG5].
* The complex of Atg16/115268587 [ATG16L1] + Atg12 + Atg5/109431597 [ATG5]/109622215 [ATG5] indirectly activates 109404489 [GABARAP]/109406305 [GABARAP]/115261488 [GABARAP].
* The complex of Atg16/115268587 [ATG16L1] + Atg12 + Atg5/109431597 [ATG5]/109622215 [ATG5] activates Atg3.
* Atg3 activates 109404489 [GABARAP]/109406305 [GABARAP]/115261488 [GABARAP].
* Atg4a group (Atg4a, 109397058 [ATG4], 109400791 [ATG4], 109409138 [ATG4]) activates 109404489 [GABARAP]/109406305 [GABARAP]/115261488 [GABARAP].
* Atg4a group inhibits the complex of 109404489 [GABARAP]/109406305 [GABARAP]/115261488 [GABARAP] + Phosphatidylethanolamine.
* Atg7/109411939 [ATG7] activates Atg12 and 109404489 [GABARAP]/109406305 [GABARAP]/115261488 [GABARAP].

Genes:
* raptor (109622875): regulatory-associated protein of mTOR isoform X1 [K07204]
* Tor (109429896): serine/threonine-protein kinase Tor [K07203; EC 2.7.11.1]
* 109397918: protein LST8 homolog [K08266]
* Atg1 (109409885): serine/threonine-protein kinase unc-51 isoform X1 [K08269; EC 2.7.11.1]
* 109404752: autophagy-related protein 13 homolog isoform X1 [K08331]
* Atg101 (109424777): autophagy-related protein 101-like [K19730]
* Tap42 (109417740): immunoglobulin-binding protein 1-like [K17606]
* mts (109420084): serine/threonine-protein phosphatase PP2A [K04382; EC 3.1.3.16]
* 109431326: serine/threonine-protein phosphatase PP2A-like [K04382; EC 3.1.3.16]
* Atg9 (109408400): LOW QUALITY PROTEIN: autophagy-related protein 9A-like [K17907]
* 109429975: autophagy-related protein 2 homolog A-like [K17906]
* 109430704: autophagy-related protein 2 homolog
* 115257413: autophagy-related protein 2 homolog A-like [K17906]
* 109428719: WD repeat domain phosphoinositide-interacting protein 2-like isoform X1 [K17908]
* Atg18a (109621926): WD repeat domain phosphoinositide-interacting protein 2 [K17908]
* Atg6 (109430033): beclin-1-like protein [K08334]
* 115267358: beclin-1-like protein [K08334]
* Pi3K59F (109406736): LOW QUALITY PROTEIN: phosphatidylinositol 3-kinase catalytic subunit type 3 [K00914; EC 2.7.1.137]
* 109397598: LOW QUALITY PROTEIN: phosphoinositide 3-kinase regulatory subunit 4-like [K08333; EC 2.7.11.1]
* Vps15 (109422874): phosphoinositide 3-kinase regulatory subunit 4 [K08333; EC 2.7.11.1]
* Atg12 (109411487): autophagy protein 12-like [K08336]
* 109431597: autophagy protein 5 [K08339]
* 109622215: autophagy protein 5 [K08339]
* Atg5 (115267930): autophagy protein 5-like isoform X1 [K08339]
* Atg16 (109397249): LOW QUALITY PROTEIN: autophagy-related protein 16-1-like [K17890]
* 115268587: autophagy-related protein 16-like [K17890]
* Atg7 (109406738): ubiquitin-like modifier-activating enzyme ATG7 [K08337]
* 109411939: ubiquitin-like modifier-activating enzyme ATG7 [K08337]
* 109428504: ubiquitin-like-conjugating enzyme ATG10 [K17888]
* Atg10 (109430084): ubiquitin-like-conjugating enzyme ATG10 [K17888]
* Atg3 (109410749): ubiquitin-like-conjugating enzyme ATG3 [K08343]
* 109404489: gamma-aminobutyric acid receptor-associated protein [K08341]
* 109406305: gamma-aminobutyric acid receptor-associated protein [K08341]
* 115261488: gamma-aminobutyric acid receptor-associated protein [K08341]
* 109397058: cysteine protease ATG4D [K08342; EC 3.4.22.-]
* 109400791: cysteine protease ATG4D [K08342; EC 3.4.22.-]
* 109409138: cysteine protease ATG4B-like [K08342; EC 3.4.22.-]
* Atg4a (109421533): cysteine protease ATG4B-like [K08342; EC 3.4.22.-]

Name of this pathway: Autophagy - other - Aedes albopictus (Asian tiger mosquito)
KEGG pathway aalb04136
Class: Cellular Processes > Transport and catabolism
